# Amino sugar and nucleotide sugar metabolism - Allocoleopsis franciscana
KEGG pathway mic00520
Organism: Allocoleopsis franciscana (Prokaryotes > Bacteria > Cyanobacteriota > Allocoleopsis)
The steps and any description are KEGG's general ones. This genome's genes are matched to them by orthology.
Class: Metabolism > Glycan biosynthesis and metabolism

UDP-MurNAc biosynthesis, Fru-6P => UDP-MurNAc (module M00995, complete in this genome)
Step 1: D-Fructose 6-phosphate => D-Glucosamine 6-phosphate. L-Glutamine + D-Fructose 6-phosphate <=> L-Glutamate + D-Glucosamine 6-phosphate (R00768, EC 2.6.1.16). Catalysed by glutamine---fructose-6-phosphate transaminase (isomerizing): Mic7113_0808.
Step 2: D-Glucosamine 6-phosphate <=> alpha-D-Glucosamine 1-phosphate. alpha-D-Glucosamine 1-phosphate <=> D-Glucosamine 6-phosphate (R02060, EC 5.4.2.10). Catalysed by phosphoglucosamine mutase: Mic7113_2223.
Step 3: alpha-D-Glucosamine 1-phosphate => N-Acetyl-alpha-D-glucosamine 1-phosphate. Acetyl-CoA + alpha-D-Glucosamine 1-phosphate <=> CoA + N-Acetyl-alpha-D-glucosamine 1-phosphate (R05332, EC 2.3.1.157). Catalysed by bifunctional UDP-N-acetylglucosamine pyrophosphorylase / glucosamine-1-phosphate N-acetyltransferase: Mic7113_2258.
Step 4: N-Acetyl-alpha-D-glucosamine 1-phosphate => UDP-N-acetyl-alpha-D-glucosamine. UTP + N-Acetyl-alpha-D-glucosamine 1-phosphate <=> Diphosphate + UDP-N-acetyl-alpha-D-glucosamine (R00416, EC 2.7.7.23). Catalysed by bifunctional UDP-N-acetylglucosamine pyrophosphorylase / glucosamine-1-phosphate N-acetyltransferase: Mic7113_2258.
Step 5: UDP-N-acetyl-alpha-D-glucosamine => UDP-N-acetyl-3-(1-carboxyvinyl)-D-glucosamine. Phosphoenolpyruvate + UDP-N-acetyl-alpha-D-glucosamine <=> UDP-N-acetyl-3-(1-carboxyvinyl)-D-glucosamine + Orthophosphate (R00660, EC 2.5.1.7). Catalysed by UDP-N-acetylglucosamine 1-carboxyvinyltransferase: Mic7113_5702.
Step 6: UDP-N-acetyl-3-(1-carboxyvinyl)-D-glucosamine => UDP-N-acetylmuramate. UDP-N-acetylmuramate + NAD+ <=> UDP-N-acetyl-3-(1-carboxyvinyl)-D-glucosamine + NADH + H+ (R03191, EC 1.3.1.98). Catalysed by UDP-N-acetylmuramate dehydrogenase: Mic7113_2087. Alternatively: UDP-N-acetylmuramate + NADP+ <=> UDP-N-acetyl-3-(1-carboxyvinyl)-D-glucosamine + NADPH + H+ (R03192, EC 1.3.1.98). Catalysed by UDP-N-acetylmuramate dehydrogenase: Mic7113_2087.

GDP-Man biosynthesis, Fru-6P => GDP-Man (module M01000, complete in this genome)
Step 1: D-Fructose 6-phosphate <=> D-Mannose 6-phosphate. D-Mannose 6-phosphate <=> D-Fructose 6-phosphate (R00772, EC 5.3.1.8). Catalysed by mannose-6-phosphate isomerase: Mic7113_6226.
Step 2: D-Mannose 6-phosphate <=> D-Mannose 1-phosphate (R01818, EC 5.4.2.8). Catalysed by mannose-1-phosphate guanylyltransferase / phosphomannomutase: Mic7113_4300.
Step 3: D-Mannose 1-phosphate <=> GDP-mannose. GTP + D-Mannose 1-phosphate <=> Diphosphate + GDP-mannose (R00885, EC 2.7.7.13). Catalysed by mannose-1-phosphate guanylyltransferase: Mic7113_3769; mannose-1-phosphate guanylyltransferase: Mic7113_0548; mannose-1-phosphate guanylyltransferase / phosphomannomutase: Mic7113_4300.

UDP-Gal biosynthesis, Gal => UDP-Gal (module M00554, complete in this genome)
Step 1: alpha-D-Galactose => alpha-D-Galactose 1-phosphate. ATP + alpha-D-Galactose <=> ADP + alpha-D-Galactose 1-phosphate (R01092, EC 2.7.1.6). Catalysed by galactokinase: Mic7113_4491, Mic7113_5579.
Step 2: alpha-D-Galactose 1-phosphate <=> UDP-alpha-D-galactose. UDP-glucose + alpha-D-Galactose 1-phosphate <=> D-Glucose 1-phosphate + UDP-alpha-D-galactose (R00955, EC 2.7.7.12). Catalysed by UDPglucose--hexose-1-phosphate uridylyltransferase: Mic7113_4488, Mic7113_2925.

UDP-GlcA/GalA biosynthesis, UDP-Glc => UDP-GlcA => UDP-GalA (module M00999, complete in this genome)
Step 1: UDP-glucose => UDP-glucuronate. UDP-glucose + H2O + 2 NAD+ <=> UDP-glucuronate + 2 NADH + 2 H+ (R00286, EC 1.1.1.22). Catalysed by UDPglucose 6-dehydrogenase: Mic7113_4461.
Step 2: UDP-glucuronate <=> UDP-D-galacturonate (R01385, EC 5.1.3.6). Catalysed by UDP-glucuronate 4-epimerase: Mic7113_3712.

UDP-Glc biosynthesis, Glc => UDP-Glc (module M00549, partly present)
Step 1: alpha-D-Glucose => alpha-D-Glucose 6-phosphate. ATP + alpha-D-Glucose <=> ADP + alpha-D-Glucose 6-phosphate (R01786, EC 2.7.1.2). Catalysed by glucokinase: Mic7113_6250; glucokinase: Mic7113_5046. Alternatively: Polyphosphate + alpha-D-Glucose <=> Polyphosphate + alpha-D-Glucose 6-phosphate (R02189, EC 2.7.1.63). Catalysed by polyphosphate glucokinase: Mic7113_5177.
Step 2: alpha-D-Glucose 6-phosphate <=> D-Glucose 1-phosphate. Reaction R00959. No gene is listed for this step.
Step 3: D-Glucose 1-phosphate <=> UDP-glucose. UTP + D-Glucose 1-phosphate <=> Diphosphate + UDP-glucose (R00289, EC 2.7.7.9). Catalysed by UTP--glucose-1-phosphate uridylyltransferase: Mic7113_5580.

Further reactions
- 1,6-Anhydro-N-acetyl-beta-muramate => N-Acetylmuramic acid 6-phosphate. ATP + 1,6-Anhydro-N-acetyl-beta-muramate + H2O <=> ADP + N-Acetylmuramic acid 6-phosphate (R12755, EC 2.7.1.170). Catalysed by anhydro-N-acetylmuramic acid kinase: Mic7113_5931.
- UDP-glucuronate => UDP-D-xylose. UDP-glucuronate <=> UDP-D-xylose + CO2 (R01384, EC 4.1.1.35). Catalysed by UDP-glucuronate decarboxylase: Mic7113_4460.
- UDP-glucose <=> UDP-alpha-D-galactose (R00291, EC 5.1.3.2). Catalysed by UDP-glucose 4-epimerase: Mic7113_1230, Mic7113_4492, Mic7113_3830, Mic7113_4137.
- D-Glucosamine 6-phosphate => D-Fructose 6-phosphate. D-Glucosamine 6-phosphate + H2O <=> D-Fructose 6-phosphate + Ammonia (R00765, EC 3.5.99.6). Catalysed by glucosamine-6-phosphate deaminase: Mic7113_1315.
- UDP-N-acetyl-alpha-D-glucosamine <=> UDP-N-acetyl-D-mannosamine (R00420, EC 5.1.3.14). Catalysed by UDP-N-acetylglucosamine 2-epimerase (non-hydrolysing): Mic7113_0524.
- N-Acetyl-D-mannosamine 6-phosphate <=> N-Acetyl-D-glucosamine 6-phosphate. N-Acetyl-D-glucosamine 6-phosphate <=> N-Acetyl-D-mannosamine 6-phosphate (R02087, EC 5.1.3.9). Catalysed by N-acylglucosamine-6-phosphate 2-epimerase: Mic7113_1527.
- N-Acetyl-D-glucosamine 6-phosphate => D-Glucosamine 6-phosphate. N-Acetyl-D-glucosamine 6-phosphate + H2O <=> D-Glucosamine 6-phosphate + Acetate (R02059, EC 3.5.1.25). Catalysed by N-acetylglucosamine-6-phosphate deacetylase: Mic7113_5007.
- Chitobiose => N-Acetyl-D-glucosamine. Chitobiose + H2O <=> 2 N-Acetyl-D-glucosamine (R00022, EC 3.2.1.52). Catalysed by beta-N-acetylhexosaminidase: Mic7113_4420.
- N-Acetylmuramic acid 6-phosphate <=> N-Acetyl-D-glucosamine 6-phosphate. (R)-Lactate + N-Acetyl-D-glucosamine 6-phosphate <=> N-Acetylmuramic acid 6-phosphate + H2O (R08555, EC 4.2.1.126). Catalysed by N-acetylmuramic acid 6-phosphate etherase: Mic7113_1330.
- alpha-D-Glucose 6-phosphate <=> beta-D-Fructose 6-phosphate (R02740, EC 5.3.1.9). Catalysed by glucose-6-phosphate isomerase: Mic7113_3301.
- alpha-D-Glucose 6-phosphate <=> D-Fructose 6-phosphate (R13199, EC 5.3.1.9). Catalysed by glucose-6-phosphate isomerase: Mic7113_3301.
- D-Glucose 1-phosphate <=> ADP-glucose. ATP + D-Glucose 1-phosphate <=> Diphosphate + ADP-glucose (R00948, EC 2.7.7.27). Catalysed by glucose-1-phosphate adenylyltransferase: Mic7113_2805.
- D-Glucose 1-phosphate <=> CDP-glucose. CTP + D-Glucose 1-phosphate <=> Diphosphate + CDP-glucose (R00956, EC 2.7.7.33). Catalysed by glucose-1-phosphate cytidylyltransferase: Mic7113_4243.
- UDP-glucose => UDP-6-sulfoquinovose. UDP-glucose + Sulfite <=> UDP-6-sulfoquinovose + H2O (R05775, EC 3.13.1.1). Catalysed by UDP-sulfoquinovose synthase: Mic7113_5095.
- GDP-L-fucose <=> GDP-4-dehydro-6-deoxy-D-mannose. GDP-L-fucose + NADP+ <=> GDP-4-dehydro-6-deoxy-D-mannose + NADPH + H+ (R05692, EC 1.1.1.271). Catalysed by GDP-L-fucose synthase: Mic7113_3836.
- D-Fructose => D-Fructose 6-phosphate. ATP + D-Fructose <=> ADP + D-Fructose 6-phosphate (R00760, EC 2.7.1.4). Catalysed by fructokinase: Mic7113_1523.

Other genes on the map
- Mic7113_5277: GDP-D-mannose dehydratase [K01711; EC 4.2.1.47]
- Mic7113_3835: GDP-mannose 4,6-dehydratase [K01711; EC 4.2.1.47]
- Mic7113_4829: CDP-glucose 4,6-dehydratase [K01709; EC 4.2.1.45]
- Mic7113_0156: putative PLP-dependent enzyme possibly involved in cell wall biogenesis [K12452; EC 1.17.1.1]
- Mic7113_2162: nucleoside-diphosphate-sugar epimerase [K12454; EC 5.1.3.10]

Modules complete in this genome
- UDP-Gal biosynthesis, Gal => UDP-Gal (M00554)
- UDP-GlcNAc biosynthesis, prokaryotes, Fru-6P => UDP-GlcNAc (M00909)
- UDP-MurNAc biosynthesis, Fru-6P => UDP-MurNAc (M00995)
- UDP-GlcA/GalA biosynthesis, UDP-Glc => UDP-GlcA => UDP-GalA (M00999)
- GDP-Man biosynthesis, Fru-6P => GDP-Man (M01000)
